One subsystem of 16bestgem Undaria pinnatifida, a genome-scale metabolic model of Undaria pinnatifida: 3 reactions and 15 genes.

reaction | equation | compartment | EC | gene rule | PMID
D-myo-Inositol-1,4,5-trisphosphate 5-phosphohydrolase | H2O + D-myo-inositol (1,4,5)-trisphosphate -> D-myo-inositol (1,4)-bisphosphate + phosphate | cytosol | - | (UNPIN1253CG0090 and UNPIN0179CG0180) or (UNPIN0039CG0190) or (UNPIN1253CG0090) or (UNPIN0049CG0070) or (UNPIN0243CG0180) | -
inositol-1,4-bisphosphate 1-phosphatase | D-myo-inositol (1,4)-bisphosphate + H2O -> phosphate + 1D-myo-inositol 4-monophosphate | cytosol | - | (UNPIN0449CG0120) or (UNPIN0009CG0890) or (UNPIN0080CG0030) or (UNPIN0001CG0130 and UNPIN0080CG0030) | -
myo-Inositol 4-phosphate phosphahydrolase | 1D-myo-inositol 4-monophosphate + H2O -> myo-inositol + phosphate | cytosol | - | (UNPIN0372CG0040) or (UNPIN2650CG0010) or (UNPIN0030CG0280) or (UNPIN0449CG0120) or (UNPIN0488CG0050) or (UNPIN0411CG0030) or (UNPIN0210CG0110) or (UNPIN0210CG0110 and UNPIN0411CG0030) or (UNPIN0001CG0130) | -

Subsystem: D-myo-inositol (1,4,5)-trisphosphate degradation